UMP biosynthesis via de novo pathway in Nitrobacter hamburgensis X14

Class: Pyrimidine metabolism. Proteins placed by automatic annotation (unreviewed entries).

Sub-pathway: (S)-dihydroorotate from bicarbonate
Step 1 of 3: carbamoyl-phosphate synthase (glutamine-hydrolyzing) (EC 6.3.5.5); glutaminase (EC 3.5.1.2). Genes: carA (Nham_2871, Q1QJF8)
  hydrogencarbonate + L-glutamine + 2 ATP + H2O = carbamoyl phosphate + L-glutamate + 2 ADP + phosphate + 2 H(+) [RHEA:18633]
  L-glutamine + H2O = L-glutamate + NH4(+) [RHEA:15889]
Step 1 of 3: carbamoyl-phosphate synthase (glutamine-hydrolyzing) (EC 6.3.5.5); carbamoyl-phosphate synthase (ammonia) (EC 6.3.4.16). Genes: carB (Nham_2875, Q1QJF4)
  hydrogencarbonate + L-glutamine + 2 ATP + H2O = carbamoyl phosphate + L-glutamate + 2 ADP + phosphate + 2 H(+) [RHEA:18633]
  hydrogencarbonate + NH4(+) + 2 ATP = carbamoyl phosphate + 2 ADP + phosphate + 2 H(+) [RHEA:18029]
Step 3 of 3: dihydroorotase (EC 3.5.2.3). Genes: pyrC (Nham_2283, Q1QL22)
  (S)-dihydroorotate + H2O = N-carbamoyl-L-aspartate + H(+) [RHEA:24296]

Sub-pathway: orotate from (S)-dihydroorotate (quinone route)
Step 1 of 1: dihydroorotate dehydrogenase (quinone) (EC 1.3.5.2). Genes: Nham_0555 (Q1QQQ2)
  (S)-dihydroorotate + a quinone = orotate + a quinol [RHEA:30187]

Sub-pathway: UMP from orotate
Step 1 of 2: orotate phosphoribosyltransferase (EC 2.4.2.10). Genes: pyrE (Nham_0451, Q1QR06)
  orotidine 5'-phosphate + diphosphate = orotate + 5-phospho-alpha-D-ribose 1-diphosphate [RHEA:10380]
